Butanoate metabolism - Limibacterium fermenti
KEGG pathway lfg00650
Organism: Limibacterium fermenti (Prokaryotes > Bacteria > Bacteroidota > Limibacterium)
Projected from a reference pathway through KEGG orthologs, so not all of it need apply to this organism.
Only part of this genome's gene assignments is listed here.
Class: Metabolism > Carbohydrate metabolism

## Reactions
  Pyruvate => (S)-2-Acetolactate. (S)-2-Acetolactate + CO2 <=> 2 Pyruvate (R00226, EC 2.2.1.6). Catalysed by acetolactate synthase I/II/III large subunit: ilvB (ABNK31_14560); acetolactate synthase I/III small subunit: ilvN (ABNK31_14555).
  Pyruvate => Acetyl-CoA. 2 Reduced ferredoxin + Acetyl-CoA + CO2 + 2 H+ <=> 2 Oxidized ferredoxin + Pyruvate + CoA (R01196, EC 1.2.7.1). Catalysed by pyruvate-ferredoxin/flavodoxin oxidoreductase: nifJ (ABNK31_12835).
